Entner-Doudoroff pathway in Pseudaminobacter salicylatoxidans

Class: Carbohydrate metabolism. Proteins placed by automatic annotation (unreviewed entries).

Member: phosphogluconate dehydratase (EC 4.2.1.12). Genes: edd (C7441_11497, A0A316BYR9)
  6-phospho-D-gluconate = 2-dehydro-3-deoxy-6-phospho-D-gluconate + H2O [RHEA:17277]
